Organism: Thermococcus gammatolerans EJ3. Proteins placed by automatic annotation (unreviewed entries).

Sub-pathway: 5-amino-6-(D-ribitylamino)uracil from GTP
Step 1 of 4: GTP cyclohydrolase II (EC 3.5.4.25). Genes: ribA (TGAM_1256, C5A696)
  GTP + 4 H2O = 2,5-diamino-6-hydroxy-4-(5-phosphoribosylamino)-pyrimidine + formate + 2 phosphate + 3 H(+) [RHEA:23704]

Not placed at a step:
Other members. Genes: ribD (TGAM_1254, C5A694)

Pathway: riboflavin biosynthesis (cofactor biosynthesis) in Thermococcus gammatolerans EJ3.
